Organism: Lasiodiplodia theobromae. Proteins placed by automatic annotation (unreviewed entries).

Member: glutathione gamma-glutamate hydrolase (EC 3.4.19.13); gamma-glutamyltransferase (EC 2.3.2.2). Genes: DBV05_g11263 (A0A5N5CXQ8)
  an S-substituted glutathione + H2O = an S-substituted L-cysteinylglycine + L-glutamate [RHEA:59468]
  glutathione + H2O = L-cysteinylglycine + L-glutamate [RHEA:28807]
  an N-terminal (5-L-glutamyl)-[peptide] + an alpha-amino acid = 5-L-glutamyl amino acid + an N-terminal L-alpha-aminoacyl-[peptide] [RHEA:23904]

Pathway: glutathione metabolism (sulfur metabolism) in Lasiodiplodia theobromae.
